A KEGG organism pathway
Organism: Cognatishimia activa (Prokaryotes > Bacteria > Alphaproteobacteria > Cognatishimia)
Projected from a reference pathway through KEGG orthologs, so not all of it need apply to this organism.
Only part of this genome's gene assignments is listed here.

Reaction sequence 1
1. D-Glucose 1-phosphate => dTDP-glucose. dTTP + D-Glucose 1-phosphate <=> Diphosphate + dTDP-glucose (R02328, EC 2.7.7.24). Catalysed by glucose-1-phosphate thymidylyltransferase: rfbA (HZ995_11995).
2. dTDP-glucose => dTDP-4-oxo-6-deoxy-D-glucose. dTDP-glucose <=> dTDP-4-oxo-6-deoxy-D-glucose + H2O (R06513, EC 4.2.1.46). Catalysed by dTDP-glucose 4,6-dehydratase: rfbB (HZ995_11975).
3. dTDP-4-oxo-6-deoxy-D-glucose <=> dTDP-4-dehydro-beta-L-rhamnose (R06514, EC 5.1.3.13). Catalysed by dTDP-4-dehydrorhamnose 3,5-epimerase: rfbC (HZ995_11970).
4. dTDP-4-dehydro-beta-L-rhamnose => dTDP-L-rhamnose. dTDP-L-rhamnose + NADP+ <=> dTDP-4-dehydro-beta-L-rhamnose + NADPH + H+ (R02777, EC 1.1.1.133). Catalysed by dTDP-4-dehydrorhamnose reductase: rfbD (HZ995_11980).

Reaction sequence 2 (genes listed for only part of it)
1. D-Ribulose 5-phosphate <=> D-Arabinose 5-phosphate. Reaction R01530.
2. D-Arabinose 5-phosphate => 3-Deoxy-D-manno-octulosonate 8-phosphate. 3-Deoxy-D-manno-octulosonate 8-phosphate + Orthophosphate <=> Phosphoenolpyruvate + D-Arabinose 5-phosphate + H2O (R03254, EC 2.5.1.55). Catalysed by 2-dehydro-3-deoxyphosphooctonate aldolase (KDO 8-P synthase): kdsA (HZ995_03435).
3. 3-Deoxy-D-manno-octulosonate 8-phosphate => 3-Deoxy-D-manno-octulosonate. Reaction R03350.
4. 3-Deoxy-D-manno-octulosonate => CMP-3-deoxy-D-manno-octulosonate. CTP + 3-Deoxy-D-manno-octulosonate <=> Diphosphate + CMP-3-deoxy-D-manno-octulosonate (R03351, EC 2.7.7.38). Catalysed by 3-deoxy-manno-octulosonate cytidylyltransferase (CMP-KDO synthetase): HZ995_05220.

Further reactions
  N-Acetyl-alpha-D-glucosamine 1-phosphate => UDP-N-acetyl-alpha-D-glucosamine. UTP + N-Acetyl-alpha-D-glucosamine 1-phosphate <=> Diphosphate + UDP-N-acetyl-alpha-D-glucosamine (R00416, EC 2.7.7.23). Catalysed by bifunctional UDP-N-acetylglucosamine pyrophosphorylase / glucosamine-1-phosphate N-acetyltransferase: glmU (HZ995_15640).

This pathway is O-Antigen nucleotide sugar biosynthesis - Cognatishimia activa.
KEGG pathway cact00541
Class: Metabolism > Glycan biosynthesis and metabolism

Modules complete in this genome
  dTDP-L-Rha biosynthesis, Glc-1P => dTDP-L-Rha (M00793)
